Heme O biosynthesis in Tsukamurella tyrosinosolvens

Class: Porphyrin-containing compound metabolism. Proteins placed by automatic annotation (unreviewed entries).

Sub-pathway: heme O from protoheme
Step 1 of 1: heme o synthase (EC 2.5.1.141). Genes: ctaB (SAMN04489793_3677, A0A1H4WVJ5)
  heme b + (2E,6E)-farnesyl diphosphate + H2O = Fe(II)-heme o + diphosphate [RHEA:28070]
